Pathway: Nucleotide excision repair - Nodularia spumigena
KEGG pathway nsp03420
Organism: Nodularia spumigena (Prokaryotes > Bacteria > Cyanobacteriota > Nodularia)
Projected from a reference pathway through KEGG orthologs, so not all of it need apply to this organism.
Class: Genetic Information Processing > Replication and repair

Genes:
- mfd (BMF81_02885): transcription-repair-coupling factor [K03723; EC 5.6.2.4]
- uvrB (BMF81_00115): UvrABC system protein B [K03702]
- uvrC (BMF81_03224): UvrABC system protein C [K03703]
- pcrA (BMF81_00847): ATP-dependent DNA helicase PcrA [K03657; EC 5.6.2.4]
- ligA (BMF81_00795): DNA ligase [K01972; EC 6.5.1.2]
